MapMan bin: Polyamine metabolism > polyamine conjugation > polyamine N-acetyltransferase (NATA)
Species: Actinidia chinensis
Database: MapMan bin assignment (PLAZA 5.0)
Identifier: 8.4.3
Parent bin: Polyamine metabolism > polyamine conjugation

Genes assigned to this bin (1):
- Actinidia22443
